Photosynthesis > photophosphorylation > cytochrome b6/f complex > component PetN
Oryza sativa Japonica Group, MapMan bin assignment (MapMan store resource 541)

Identifier: 1.1.2.8
Parent bin: Photosynthesis > photophosphorylation > cytochrome b6/f complex

Genes assigned to this bin (1):
- p61042|petn_orysj
